Pathway: mTOR signaling pathway - Manis javanica (Malayan pangolin)
KEGG pathway mjv04150
Organism: Manis javanica (Malayan pangolin) (Eukaryotes > Animals > Mammals > Pholidota)
Derived from the reference map by orthology, which does not show that the pathway is active here.
Class: Environmental Information Processing > Signal transduction

The mammalian (mechanistic) target of rapamycin (mTOR) is a highly conserved serine/threonine protein kinase, which exists in two complexes termed mTOR complex 1 (mTORC1) and 2 (mTORC2). mTORC1 contains mTOR, Raptor, PRAS40, Deptor, mLST8, Tel2 and Tti1. mTORC1 is activated by the presence of growth factors, amino acids, energy status, stress and oxygen levels to regulate several biological processes, including lipid metabolism, autophagy, protein synthesis and ribosome biogenesis. On the other hand, mTORC2, which consists of mTOR, mSin1, Rictor, Protor, Deptor, mLST8, Tel2 and Tti1, responds to growth factors and controls cytoskeletal organization, metabolism and survival.

Interactions and regulation (reference wiring, genes placed by orthology)
- Key: -> activation, -| inhibition, => induced expression, =| repressed expression, --- binding, -+- dissociation, ..> indirect effect, -/- lost interaction, ... state change.
- L-Leucine -| SESN2
- SESN2 -| MIOS group (MIOS, SEH1L, WDR24, WDR59, SEC13)
- MIOS group -| DEPDC5/NPRL2/NPRL3
- DEPDC5/NPRL2/NPRL3 -| RRAGB/RRAGA
- RRAGB/RRAGA --- RRAGC/RRAGD
- L-Arginine -| CASTOR1
- CASTOR1 -| MIOS group
- CASTOR1 --- CASTOR2
- SLC7A5 --- SLC3A2
- AMP -> PRKAA2/PRKAA1
- PRKAA2/PRKAA1 -> the complex of TSC1/TSC2 + TBC1D7/108389251 [TBC1D7] (phosphorylation)
- PRKAA2/PRKAA1 -| MTOR (phosphorylation)
- the complex of TSC1/TSC2 + TBC1D7/108389251 [TBC1D7] -| RHEB
- RHEB -> MTOR
- MTOR --- MLST8; TELO2; RPTOR; TTI1
- MTOR -> CLIP1; GRB10; LPIN1/LPIN3/LPIN2; RPS6KB2 (phosphorylation)
- MTOR -| ULK1/ULK2; EIF4EBP1 (phosphorylation)
- TELO2 --- TTI1
- EIF4EBP1 -| EIF4E2 group (EIF4E2, EIF4E1B, EIF4E, 108388478 [EIF4E])
- RPS6KB2 -> EIF4B; RPS6 (phosphorylation)
- the complex of STK11 + STRADA/STRADB + CAB39L/CAB39 -> PRKAA2/PRKAA1 (phosphorylation)
- SLC38A9 -> LAMTOR1 group (LAMTOR1, LAMTOR2, LAMTOR3, LAMTOR4, LAMTOR5)
- LAMTOR1 group -> the complex of RRAGB/RRAGA + RRAGC/RRAGD
- the complex of RRAGB/RRAGA + RRAGC/RRAGD -> MTOR
- ATP6V1A group (ATP6V1A, ATP6V1B2, ATP6V1B1, ATP6V1C1, ATP6V1C2, ATP6V1D, ATP6V1E1, ATP6V1E2, ATP6V1F, ATP6V1G1, ATP6V1G2, ATP6V1H) -> LAMTOR1 group
- FNIP1/FNIP2 --- FLCN
- the complex of FLCN + FNIP1/FNIP2 -> the complex of RRAGB/RRAGA + RRAGC/RRAGD
- SKP2 -| RRAGB/RRAGA (ubiquitination)
- RNF152 -| RRAGB/RRAGA (ubiquitination)
- WNT1 group (WNT1, WNT2, WNT2B, WNT3, WNT3A, WNT4, WNT5B, WNT5A, WNT6, WNT7A, WNT7B, WNT8B, WNT8A, WNT9B, WNT9A, WNT10B, WNT10A, WNT11, WNT16) -> the complex of FZD7 group (FZD7, FZD1, FZD2, FZD3, FZD4, FZD5, FZD8, FZD6, FZD9, FZD10) + LRP6/LRP5
- the complex of FZD7 group + LRP6/LRP5 -> DVL3/DVL2/DVL1
- DVL3/DVL2/DVL1 -| GSK3B
- GSK3B -> the complex of TSC1/TSC2 + TBC1D7/108389251 [TBC1D7] (phosphorylation)
- TNF -> TNFRSF1A
- TNFRSF1A -> IKBKB
- IKBKB -| the complex of TSC1/TSC2 + TBC1D7/108389251 [TBC1D7] (phosphorylation)
- FZD7 group --- LRP6/LRP5
- DDIT4 -> the complex of TSC1/TSC2 + TBC1D7/108389251 [TBC1D7]
- DEPTOR -| MTOR
- PTEN -| Phosphatidylinositol-3,4,5-trisphosphate (phosphorylation)
- Phosphatidylinositol-3,4,5-trisphosphate -> PDPK1
- PDPK1 -> AKT2/AKT3/AKT1 (phosphorylation)
- AKT2/AKT3/AKT1 -> CHUK
- AKT2/AKT3/AKT1 -| AKT1S1; the complex of TSC1/TSC2 + TBC1D7/108389251 [TBC1D7] (phosphorylation)
- AKT1S1 -| RPTOR; MTOR
- CHUK -> MTOR (phosphorylation)
- MTOR --- RICTOR
- MTOR -> RHOA; PRKCA/PRKCB/PRKCG; SGK1 (phosphorylation)
- RICTOR --- MAPKAP1; PRR5L/PRR5
- IGF1/INS -> IGF1R/INSR
- IGF1R/INSR -> GRB2; IRS1
- GRB2 -> SOS1/SOS2
- SOS1/SOS2 -> HRAS group (HRAS, KRAS, NRAS, 118967667 [HRAS], 140842982 [HRAS], 140843067 [HRAS])
- HRAS group -> BRAF/RAF1
- BRAF/RAF1 -> MAP2K1/MAP2K2 (phosphorylation)
- MAP2K1/MAP2K2 -> MAPK3/MAPK1 (phosphorylation)
- MAPK3/MAPK1 -> RPS6KA3 group (RPS6KA3, RPS6KA1, RPS6KA6, RPS6KA2) (phosphorylation)
- MAPK3/MAPK1 -| the complex of TSC1/TSC2 + TBC1D7/108389251 [TBC1D7] (phosphorylation)
- RPS6KA3 group -| the complex of TSC1/TSC2 + TBC1D7/108389251 [TBC1D7] (phosphorylation)
- IRS1 -> PIK3CD group (PIK3CD, PIK3CB, PIK3CA, PIK3R2, PIK3R1, PIK3R3) (phosphorylation)
- PIK3CD group -> Phosphatidylinositol-3,4,5-trisphosphate
- PIK3CD group -> MTOR (phosphorylation)
- GRB10 -| IGF1R/INSR
- RPS6KB2 -| IRS1 (phosphorylation)

Genes
- RHOA (108383250): transforming protein RhoA [K04513]
- AKT1S1 (108383352): proline-rich AKT1 substrate 1 isoform X2 [K16184]
- WNT10B (108383428): protein Wnt-10b [K01357]
- WNT1 (108383443): proto-oncogene Wnt-1 [K03209]
- PIK3R2 (108383561): phosphatidylinositol 3-kinase regulatory subunit beta [K02649]
- EIF4E2 (108383725): eukaryotic translation initiation factor 4E type 2 isoform X3 [K03259]
- ATP6V1B2 (108384241): V-type proton ATPase subunit B, brain isoform [K02147]
- TELO2 (108384434): telomere length regulation protein TEL2 homolog isoform X1 [K11137]
- LPIN1 (108384643): phosphatidate phosphatase LPIN1 isoform X1 [K15728; EC 3.1.3.4]
- PRKAA2 (108384981): 5'-AMP-activated protein kinase catalytic subunit alpha-2 isoform X1 [K07198; EC 2.7.11.31]
- MAP2K2 (108385046): dual specificity mitogen-activated protein kinase kinase 2 isoform X3 [K04369; EC 2.7.12.2]
- SOS1 (108385648): son of sevenless homolog 1 isoform X1 [K03099]
- PRKCB (108385666): protein kinase C beta type isoform X1 [K19662; EC 2.7.11.13]
- TSC1 (108386004): hamartin isoform X1 [K07206]
- FZD7 (108386027): frizzled-7 [K02432]
- WDR24 (108386125): GATOR2 complex protein WDR24 isoform X1 [K20408]
- FZD6 (108386613): frizzled-6 isoform X2 [K02376]
- RHEB (108387268): GTP-binding protein Rheb isoform X1 [K07208]
- TNFRSF1A (108387612): tumor necrosis factor receptor superfamily member 1A isoform X1 [K03158]
- PRKCA (108387768): protein kinase C alpha type isoform X2 [K02677; EC 2.7.11.13]
- BRAF (108387830): serine/threonine-protein kinase B-raf isoform X1 [K04365; EC 2.7.11.1]
- 108388478: translation initiation factor 4E [K03259]
- GRB10 (108388515): growth factor receptor-bound protein 10 isoform X3 [K20064]
- WNT9B (108388856): protein Wnt-9b [K01064]
- WNT3 (108388938): proto-oncogene Wnt-3 isoform X1 [K00312]
- GSK3B (108389003): glycogen synthase kinase-3 beta isoform X1 [K03083; EC 2.7.11.26]
- 108389251: TBC1 domain family member 7-like [K20396]
- CASTOR2 (108390120): cytosolic arginine sensor for mTORC1 subunit 2 [K23081]
- PRR5L (108390298): proline-rich protein 5-like [K20411]
- PIK3CD (108390365): phosphatidylinositol 4,5-bisphosphate 3-kinase catalytic subunit delta isoform isoform X1 [K00922; EC 2.7.1.153]
- CLIP1 (108390383): CAP-Gly domain-containing linker protein 1 isoform X1 [K10421]
- PIK3R1 (108390475): phosphatidylinositol 3-kinase regulatory subunit alpha isoform X2 [K02649]
- AKT2 (108390484): RAC-beta serine/threonine-protein kinase isoform X1 [K04456; EC 2.7.11.1]
- WNT6 (108390505): protein Wnt-6 [K00445]
- WNT10A (108390506): protein Wnt-10a isoform X1 [K01357]
- MTOR (108390746): serine/threonine-protein kinase mTOR isoform X1 [K07203; EC 2.7.11.1]
- SKP2 (108391104): S-phase kinase-associated protein 2 isoform X1 [K03875]
- WNT4 (108391532): protein Wnt-4 isoform X1 [K00408]
- FLCN (108391550): folliculin isoform X1 [K09594]
- LAMTOR3 (108391688): ragulator complex protein LAMTOR3 isoform X5 [K04370]
- DDIT4 (108391759): DNA damage-inducible transcript 4 protein isoform X2 [K08270]
- SOS2 (108391894): son of sevenless homolog 2 isoform X1 [K03099]
- LRP6 (108392097): low-density lipoprotein receptor-related protein 6 [K03068]
- MAP2K1 (108392139): dual specificity mitogen-activated protein kinase kinase 1 isoform X1 [K04368; EC 2.7.12.2]
- ATP6V1F (108392168): V-type proton ATPase subunit F [K02151]
- TTI1 (108392484): TELO2-interacting protein 1 homolog isoform X1 [K20403]
- WDR59 (108392839): GATOR2 complex protein WDR59 isoform X1 [K20409]
- LPIN3 (108392995): phosphatidate phosphatase LPIN3 [K15728; EC 3.1.3.4]
- RPS6KB2 (108393161): ribosomal protein S6 kinase beta-2 isoform X2 [K04688; EC 2.7.11.1]
- CAB39L (108393294): calcium-binding protein 39-like isoform X2 [K08272]
- ATP6V1G1 (108393298): V-type proton ATPase subunit G 1 [K02152]
- RRAGB (108393372): ras-related GTP-binding protein B isoform X1 [K16185]
- AKT3 (108393746): RAC-gamma serine/threonine-protein kinase isoform X2 [K04456; EC 2.7.11.1]
- WNT2 (108393959): protein Wnt-2 [K00182]
- SGK1 (108394031): serine/threonine-protein kinase Sgk1 isoform X1 [K13302; EC 2.7.11.1]
- STRADB (108394287): STE20-related kinase adapter protein beta [K17532]
- RAF1 (108394341): RAF proto-oncogene serine/threonine-protein kinase isoform X1 [K04366; EC 2.7.11.1]
- DEPDC5 (108394465): GATOR1 complex protein DEPDC5 isoform X1 [K20404]
- DEPTOR (108395032): DEP domain-containing mTOR-interacting protein isoform X3 [K20402]
- FZD4 (108395112): frizzled-4 [K02354]
- DVL3 (108395276): segment polarity protein dishevelled homolog DVL-3 isoform X1 [K02353]
- SESN2 (108395476): sestrin-2 [K20394]
- PRKCG (108395733): protein kinase C gamma type [K19663; EC 2.7.11.13]
- KRAS (108395842): GTPase KRas isoform X1 [K07827]
- FZD5 (108395847): frizzled-5 [K02375]
- TBC1D7 (108395894): TBC1 domain family member 7 isoform X1 [K20396]
- PIK3R3 (108395975): phosphatidylinositol 3-kinase regulatory subunit gamma isoform X2 [K02649]
- FNIP2 (108396020): folliculin-interacting protein 2 isoform X1 [K20401]
- ATP6V1A (108396238): V-type proton ATPase catalytic subunit A [K02145; EC 7.1.2.2]
- RPS6KA3 (108396401): ribosomal protein S6 kinase alpha-3 isoform X2 [K04373; EC 2.7.11.1]
- CASTOR1 (108396862): cytosolic arginine sensor for mTORC1 subunit 1 isoform X3 [K23080]
- WNT5B (108397016): protein Wnt-5b isoform X3 [K00444]
- MAPKAP1 (108397026): target of rapamycin complex 2 subunit MAPKAP1 isoform X1 [K20410]
- SLC3A2 (108397052): amino acid transporter heavy chain SLC3A2 [K06519]
- IRS1 (108397189): insulin receptor substrate 1 [K16172]
- FZD9 (108397276): frizzled-9 [K02842]
- AKT1 (108397433): RAC-alpha serine/threonine-protein kinase [K04456; EC 2.7.11.1]
- PTEN (108397450): phosphatidylinositol 3,4,5-trisphosphate 3-phosphatase and dual-specificity protein phosphatase PTEN isoform X1 [K01110; EC 3.1.3.16, 3.1.3.48, 3.1.3.67]
- ATP6V1B1 (108397452): V-type proton ATPase subunit B, kidney isoform [K02147]
- FZD8 (108397709): frizzled-8 [K02375]
- RPS6KA1 (108397840): ribosomal protein S6 kinase alpha-1 isoform X2 [K04373; EC 2.7.11.1]
- TNF (108397877): tumor necrosis factor [K03156]
- ATP6V1G2 (108397882): V-type proton ATPase subunit G 2 [K02152]
- NRAS (108398047): GTPase NRas [K07828]
- RPTOR (108398121): regulatory-associated protein of mTOR isoform X1 [K07204]
- PRR5 (108398196): proline-rich protein 5 isoform X6 [K20411]
- MAPK3 (108398454): mitogen-activated protein kinase 3 [K04371; EC 2.7.11.24]
- WNT9A (108398815): protein Wnt-9a isoform X1 [K01064]
- WNT3A (108398816): protein Wnt-3a [K00312]
- WNT2B (108398947): protein Wnt-2b isoform X2 [K00182]
- ULK1 (108399379): serine/threonine-protein kinase ULK1 isoform X1 [K21357; EC 2.7.11.1]
- STK11 (108399430): serine/threonine-protein kinase STK11 isoform X4 [K07298; EC 2.7.11.1]
- ATP6V1C1 (108399473): V-type proton ATPase subunit C 1 [K02148]
- FZD10 (108399714): frizzled-10 [K02842]
- IKBKB (108399795): inhibitor of nuclear factor kappa-B kinase subunit beta isoform X1 [K07209; EC 2.7.11.10]
- PDPK1 (108399811): 3-phosphoinositide-dependent protein kinase 1 isoform X4 [K06276; EC 2.7.11.1]
- LAMTOR5 (108399929): ragulator complex protein LAMTOR5 [K16344]
- ATP6V1H (108400139): V-type proton ATPase subunit H isoform X1 [K02144]
- RRAGC (108400153): ras-related GTP-binding protein C [K16186]
- ATP6V1E1 (108400236): V-type proton ATPase subunit E 1 [K02150]
- RRAGD (108400357): ras-related GTP-binding protein D isoform X2 [K16186]
- PIK3CB (108400388): phosphatidylinositol 4,5-bisphosphate 3-kinase catalytic subunit beta isoform isoform X3 [K00922; EC 2.7.1.153]
- RPS6 (108400412): small ribosomal subunit protein eS6 [K02991]
- LAMTOR4 (108400635): ragulator complex protein LAMTOR4 [K20399]
- GRB2 (108400653): growth factor receptor-bound protein 2 [K04364]
- MAPK1 (108400663): mitogen-activated protein kinase 1 isoform X1 [K04371; EC 2.7.11.24]
- ATP6V1D (108401156): V-type proton ATPase subunit D [K02149]
- DVL2 (108401217): segment polarity protein dishevelled homolog DVL-2 isoform X1 [K02353]
- RICTOR (108401572): rapamycin-insensitive companion of mTOR isoform X1 [K08267]
- RPS6KA6 (108401853): ribosomal protein S6 kinase alpha-6 isoform X1 [K04373; EC 2.7.11.1]
- STRADA (108401971): STE20-related kinase adapter protein alpha isoform X1 [K08271]
- NPRL3 (108402044): GATOR1 complex protein NPRL3 isoform X6 [K20406]
- EIF4E1B (108402196): eukaryotic translation initiation factor 4E type 1B [K03259]
- LPIN2 (108402396): phosphatidate phosphatase LPIN2 isoform X1 [K15728; EC 3.1.3.4]
- INS (108402614): insulin [K04526]
- NPRL2 (108402868): GATOR1 complex protein NPRL2 isoform X1 [K20405]
- EIF4B (108402987): eukaryotic translation initiation factor 4B isoform X1 [K03258]
- RRAGA (108403107): ras-related GTP-binding protein A [K16185]
- WNT5A (108403168): protein Wnt-5a isoform X1 [K00444]
- IGF1R (108403280): insulin-like growth factor 1 receptor isoform X1 [K05087; EC 2.7.10.1]
- LRP5 (108403486): low-density lipoprotein receptor-related protein 5 [K03068]
- FZD2 (108403667): frizzled-2 [K02235]
- SLC38A9 (108403776): neutral amino acid transporter 9 isoform X1 [K14995]
- RPS6KA2 (108404175): ribosomal protein S6 kinase alpha-2 isoform X4 [K04373; EC 2.7.11.1]
- WNT7A (108404182): protein Wnt-7a isoform X2 [K00572]
- INSR (108404652): insulin receptor isoform X1 [K04527; EC 2.7.10.1]
- SEH1L (108404921): nucleoporin SEH1 isoform X1 [K14299]
- LAMTOR2 (108405073): ragulator complex protein LAMTOR2 [K20398]
- LAMTOR1 (108405091): ragulator complex protein LAMTOR1 [K20397]
- ULK2 (108405345): serine/threonine-protein kinase ULK2 isoform X1 [K08269; EC 2.7.11.1]
- WNT11 (108405770): protein Wnt-11 [K01384]
- FZD3 (108406043): frizzled-3 isoform X1 [K02329]
- MIOS (108406053): GATOR2 complex protein MIOS isoform X2 [K20407]
- ATP6V1E2 (108406402): V-type proton ATPase subunit E 2 [K02150]
- PIK3CA (108406544): phosphatidylinositol 4,5-bisphosphate 3-kinase catalytic subunit alpha isoform [K00922; EC 2.7.1.153]
- FNIP1 (108406592): folliculin-interacting protein 1 isoform X1 [K20400]
- WNT7B (108406731): protein Wnt-7b isoform X1 [K00572]
- WNT16 (108406833): protein Wnt-16 [K01558]
- MLST8 (108406985): target of rapamycin complex subunit LST8 isoform X1 [K08266]
- SLC7A5 (108408004): large neutral amino acids transporter small subunit 1 isoform X1 [K13780]
- ATP6V1C2 (108408008): V-type proton ATPase subunit C 2 isoform X1 [K02148]
- SEC13 (108408137): protein SEC13 homolog isoform X1 [K14004]
- PRKAA1 (108408223): 5'-AMP-activated protein kinase catalytic subunit alpha-1 isoform X3 [K07198; EC 2.7.11.31]
- EIF4E (108408568): eukaryotic translation initiation factor 4E isoform X1 [K03259]
- HRAS (108408627): GTPase HRas isoform X1 [K02833]
- DVL1 (108408942): segment polarity protein dishevelled homolog DVL-1 isoform X1 [K02353]
- EIF4EBP1 (108409141): eukaryotic translation initiation factor 4E-binding protein 1 [K07205]
- CAB39 (108409474): calcium-binding protein 39 isoform X1 [K08272]
- WNT8B (108409584): protein Wnt-8b [K00714]
- CHUK (108409586): inhibitor of nuclear factor kappa-B kinase subunit alpha isoform X1 [K04467; EC 2.7.11.10]
- TSC2 (108410254): tuberin isoform X9 [K07207]
- WNT8A (108410319): protein Wnt-8a [K00714]
- IGF1 (108410340): insulin-like growth factor 1 isoform X2 [K05459]
- 118967667: GTPase HRas-like isoform X1 [K02833]
- RNF152 (118971910): E3 ubiquitin-protein ligase RNF152 [K15705; EC 2.3.2.27]
- FZD1 (118972654): frizzled-1 [K02432]
- 140842982: GTPase HRas [K02833]
- 140843067: GTPase HRas [K02833]

Compounds on the reference map, across all species
AMP; L-Arginine; L-Leucine; Phosphatidylinositol-3,4,5-trisphosphate

Related pathways
- Glycerolipid metabolism; MAPK signaling pathway; Autophagy - animal; PI3K-Akt signaling pathway; AMPK signaling pathway; Regulation of actin cytoskeleton; Insulin signaling pathway
